Multi-process regulation > calcium-dependent signalling
Marchantia polymorpha, MapMan bin assignment (MapMan store resource 538)

Identifier: 27.8
Parent bin: Multi-process regulation
Child terms with annotated genes: Multi-process regulation > calcium-dependent signalling > calcium sensor (CaM) (1); Multi-process regulation > calcium-dependent signalling > calcium sensor (CML) (25); Multi-process regulation > calcium-dependent signalling > SnRK2-interacting calcium sensor activities (3); Multi-process regulation > calcium-dependent signalling > calcium sensor and kinase (CPK) (7); Multi-process regulation > calcium-dependent signalling > CBL-CIPK calcium sensor and kinase complex (5); Multi-process regulation > calcium-dependent signalling > calmodulin lysine N-methyltransferase (CaMKMT) (1)

Multi-process regulation > calcium-dependent signalling > calcium sensor (CaM) (1):
mapoly0029s0154

Multi-process regulation > calcium-dependent signalling > calcium sensor (CML) (25):
mapoly0126s0045, mapoly0042s0114, mapoly0029s0154, mapoly0103s0016, mapoly0212s0014, mapoly0155s0026, mapoly0075s0071, mapoly0126s0044, mapoly0038s0010, mapoly0045s0017, mapoly0071s0047, mapoly0212s0015, mapoly0042s0115, mapoly0097s0037, mapoly0071s0028, mapoly0001s0184, mapoly0016s0050, mapoly0042s0117, mapoly0089s0009, mapoly0214s0015, mapoly0001s0559, mapoly0042s0118, mapoly0045s0020, mapoly0007s0233, mapoly0194s0010

Multi-process regulation > calcium-dependent signalling > SnRK2-interacting calcium sensor activities (3):
mapoly0031s0092 mapoly0083s0056 mapoly0103s0051

Multi-process regulation > calcium-dependent signalling > calcium sensor and kinase (CPK) (7):
mapoly0004s0215, mapoly0007s0233, mapoly0017s0021, mapoly0089s0009, mapoly0098s0040, mapoly0214s0015, mapolyy_a0006

Multi-process regulation > calcium-dependent signalling > CBL-CIPK calcium sensor and kinase complex (5):
mapoly0005s0039, mapoly0015s0061, mapoly0025s0017, mapoly0066s0053, mapoly0134s0040

Multi-process regulation > calcium-dependent signalling > calmodulin lysine N-methyltransferase (CaMKMT) (1):
mapoly0087s0053
